L-isoleucine biosynthesis in Fusarium albosuccineum

Class: Amino-acid biosynthesis. Proteins placed by automatic annotation (unreviewed entries).

Sub-pathway: L-isoleucine from 2-oxobutanoate
Step 1 of 4: acetolactate synthase (EC 2.2.1.6). Genes: FALBO_1069 (A0A8H4LNN5)
  2 pyruvate + H(+) = (2S)-2-acetolactate + CO2 [RHEA:25249]
Step 2 of 4: ketol-acid reductoisomerase (NADP(+)) (EC 1.1.1.86); ketol-acid reductoisomerase [NAD(P)(+)] (EC 1.1.1.383). Genes: FALBO_8716 (A0A8H4L7T7)
  (2R)-2,3-dihydroxy-3-methylbutanoate + NADP(+) = (2S)-2-acetolactate + NADPH + H(+) [RHEA:22068]
  (2R,3R)-2,3-dihydroxy-3-methylpentanoate + NADP(+) = (S)-2-ethyl-2-hydroxy-3-oxobutanoate + NADPH + H(+) [RHEA:13493]
Step 3 of 4: dihydroxy-acid dehydratase (EC 4.2.1.9). Genes: FALBO_2898 (A0A8H4LK51), FALBO_13687 (A0A8H4P1Z1)
  (2R)-2,3-dihydroxy-3-methylbutanoate = 3-methyl-2-oxobutanoate + H2O [RHEA:24809]
  (2R,3R)-2,3-dihydroxy-3-methylpentanoate = (S)-3-methyl-2-oxopentanoate + H2O [RHEA:27694]

Not placed at a step:
Other members. Genes: FALBO_1619 (A0A8H4PDE0)
